# Bacterial invasion of epithelial cells - Formica exsecta (narrow-headed ant)
KEGG pathway fex05100
Organism: Formica exsecta (narrow-headed ant) (Eukaryotes > Animals > Insects > Hymenoptera)
Genes are placed on KEGG's reference pathway by orthology. The organism may not use every step.
Class: Human Diseases > Infectious disease: bacterial

## Interactions and regulation (reference wiring, genes placed by orthology)
  115244799 [CTNNB1] is linked to alpha-Cat (relation type not given).
  Src64B activates Fak.
  mys/115232693 [ITGB1] activates Ilk.
  Ilk phosphorylates Pax.
  Pax activates Arp1 group (Arp1, 115241622 [ACTB_G1], 115241626 [ACTB_G1], 115241627 [ACTB_G1], 115245532 [ACTB_G1]).
  Pi3K92E/115245827 [PIK3R1_2_3]/115245828 [PIK3R1_2_3] activates 115243489 [CDC42]/115244407 [CDC42].
  115243489 [CDC42]/115244407 [CDC42] activates 115244477 [WASL].
  115244477 [WASL] activates Arp2 group (Arp2, Arp3, Arpc5, Arpc4, Arpc3A, Arpc1, Arpc2, 115237859 [ACTR3]).
  Arp2 group activates Arp1 group.
  Crk activates mbc.
  mbc activates Mtl/Rac1/115245065 [RAC1].
  Ced-12 activates mbc.
  Rho1 activates Arp1 group.
  Vinc activates Arp1 group.

## Genes
  115244799: armadillo segment polarity protein [K02105]
  alpha-Cat (115240444): catenin alpha isoform X1 [K05691]
  115245827: uncharacterized protein LOC115245827 [K02649]
  115245828: phosphatidylinositol 3-kinase regulatory subunit gamma-like [K02649]
  Pi3K92E (115234077): phosphatidylinositol 4,5-bisphosphate 3-kinase catalytic subunit delta isoform [K00922; EC 2.7.1.153]
  Crk (115243939): adapter molecule Crk [K04438]
  mbc (115239528): dedicator of cytokinesis protein 1 isoform X1 [K13708]
  115243489: cdc42 homolog [K04393]
  115244407: cdc42 homolog [K04393]
  Mtl (115235667): ras-related C3 botulinum toxin substrate 1 isoform X1 [K04392]
  Rac1 (115236267): ras-related protein Rac1 [K04392]
  115245065: ras-like GTP-binding protein RhoL [K04392]
  115244477: neural Wiskott-Aldrich syndrome protein [K23612]
  Arp2 (115238137): actin-related protein 2 isoform X1 [K17260]
  115237859: actin-related protein 3 [K18584]
  Arp3 (115240283): actin-related protein 3 [K18584]
  Arpc1 (115238592): actin-related protein 2/3 complex subunit 1A-A [K05757]
  Arpc2 (115241450): probable actin-related protein 2/3 complex subunit 2 [K05758]
  Arpc3A (115246036): actin-related protein 2/3 complex subunit 3 [K05756]
  Arpc4 (115236834): actin-related protein 2/3 complex subunit 4 [K05755]
  Arpc5 (115238876): actin-related protein 2/3 complex subunit 5-B [K05754]
  Arp1 (115239222): actin-5C [K05692]
  115241622: actin, muscle [K05692]
  115241626: actin-5, muscle-specific [K05692]
  115241627: actin-5, muscle-specific [K05692]
  115245532: actin, clone 403-like [K05692]
  Septin1 (115242073): septin-1 [K16942]
  Septin2 (115239267): septin-2 [K16939]
  Cbl (115241146): E3 ubiquitin-protein ligase CBL-B isoform X1 [K04707; EC 2.3.2.27]
  Shc (115243693): SHC-transforming protein 3 [K06279]
  115237179: dynamin-like [K01528; EC 3.6.5.5]
  shi (115238287): dynamin isoform X1 [K01528; EC 3.6.5.5]
  Chc (115234930): clathrin heavy chain [K04646]
  115242685: caveolin-3-like isoform X1 [K12959]
  Src64B (115240812): tyrosine-protein kinase Src64B isoform X1 [K05704; EC 2.7.10.2]
  Fak (115241532): uncharacterized protein LOC115241532 isoform X1 [K05725; EC 2.7.10.2]
  Pax (115234230): paxillin isoform X1 [K05760]
  115232693: integrin beta-PS-like [K05719]
  mys (115243886): integrin beta-PS isoform X1 [K05719]
  Ilk (115235303): integrin-linked protein kinase homolog pat-4 [K06272; EC 2.7.11.1]
  PolZ2 (115240899): mitotic spindle assembly checkpoint protein MAD2B [K13728]
  Ced-12 (115241535): engulfment and cell motility protein 1 [K12366]
  Rho1 (115242671): ras-like GTP-binding protein Rho1 isoform X1 [K04513]
  Vinc (115237052): vinculin isoform X1 [K05700]
